# Phyllobacterium zundukense Tri-48

Carbohydrate-active enzymes of this genome, by CAZy family (locus or protein name [GenBank protein]).
Taxonomy ID: 1867719
Lineage: cellular organisms; Bacteria; Pseudomonadati; Pseudomonadota; Alphaproteobacteria; Hyphomicrobiales; Phyllobacteriaceae; Phyllobacterium
Glycoside Hydrolases (GH) in 31 proteins; GlycosylTransferases (GT) in 56 proteins; Carbohydrate Esterases (CE) in 4 proteins; Carbohydrate-Binding Modules (CBM) in 4 proteins

GH3 (2): BLM14_01065 [ATU90410.1]; BLM14_07535 [ATU91500.1]
GH5 (2): BLM14_11600 [ATU92206.1]; BLM14_01595 [ATU93583.1]
GH13 (1): BLM14_17275 [ATU93165.1]
GH16 (2): BLM14_11955 [ATU92268.1]; BLM14_23255 [ATU94692.1]
GH20 (2): BLM14_12675 [ATU92388.1]; BLM14_13735 (fragment) [ATU92564.1]
GH23 (6): BLM14_11695 [ATU92224.1]; BLM14_19890 [ATU94057.1]; BLM14_04785 [ATU91024.1]; BLM14_19870 [ATU94053.1]; BLM14_01170 [ATU90426.1]; BLM14_04090 [ATU93647.1]
GH25 (1): BLM14_04730 [ATU91014.1]
GH26 (1): BLM14_21115 [ATU94264.1]
GH31 (2): BLM14_13015 (fragment) [ATU92445.1]; BLM14_13020 (fragment) [ATU92446.1]
GH65 (1): BLM14_08370 [ATU91641.1]
GH102 (1): BLM14_18840 [ATU93434.1]
GH103 (4): BLM14_00085 [ATU90245.1]; BLM14_02950 [ATU93613.1]; BLM14_15335 [ATU93890.1]; BLM14_04725 [ATU91013.1]
GH105 (1): BLM14_24430 [ATU94886.1]
GH144 (1): BLM14_06695 [ATU91359.1]
GHnc (2): BLM14_29590 [ATU95885.1]; BLM14_08800 [ATU91710.1]
GT1 (2): BLM14_29800 [ATU95920.1]; BLM14_29790 [ATU95918.1]
GT2 (20): BLM14_28660 [ATU95691.1]; BLM14_23310 [ATU94703.1]; BLM14_29270 [ATU95829.1]; BLM14_12010 [ATU92279.1]; BLM14_12035 [ATU92283.1]; BLM14_21125 [ATU94265.1]; BLM14_22895 [ATU94625.1]; BLM14_12005 [ATU92278.1]; BLM14_22595 [ATU94508.1]; BLM14_00300 [ATU93551.1]; BLM14_24160 [ATU94837.1]; BLM14_24240 [ATU95041.1]; BLM14_12910 [ATU93837.1]; BLM14_12015 [ATU93809.1]; BLM14_15040 [ATU92795.1]; BLM14_12070 [ATU92289.1]; BLM14_22600 [ATU94509.1]; BLM14_01715 [ATU93587.1]; BLM14_14420 [ATU92689.1]; BLM14_04655 [ATU91004.1]
GT2+GT4 (1): BLM14_23265 [ATU94694.1]
GT4 (14): BLM14_06230 [ATU91273.1]; BLM14_19550 (fragment) [ATU94001.1]; BLM14_10775 [ATU92060.1]; BLM14_14635 [ATU92728.1]; BLM14_23285 [ATU94698.1]; BLM14_29845 [ATU95928.1]; BLM14_23335 [ATU94706.1]; BLM14_19500 [ATU93996.1]; BLM14_04200 [ATU93653.1]; BLM14_23300 [ATU94701.1]; BLM14_29795 [ATU95919.1]; BLM14_14640 [ATU93875.1]; BLM14_11960 (fragment) [ATU92269.1]; BLM14_22605 [ATU94510.1]
GT19 (1): BLM14_08265 [ATU91624.1]
GT25 (2): BLM14_12060 [ATU92287.1]; BLM14_04205 [ATU90922.1]
GT26 (1): BLM14_14410 [ATU92687.1]
GT28 (1): BLM14_04840 [ATU91031.1]
GT30 (1): BLM14_13840 [ATU92584.1]
GT51 (6): BLM14_12495 [ATU92358.1]; BLM14_00745 [ATU93561.1]; BLM14_16795 [ATU93086.1]; BLM14_13710 [ATU93859.1]; BLM14_09805 [ATU91884.1]; BLM14_19835 [ATU94046.1]
GT83 (1): BLM14_19035 [ATU93466.1]
GT84+GH189+GH94 (1): BLM14_16640 [ATU93060.1]
GT119 (1): BLM14_04835 [ATU91030.1]
GT121 (1): BLM14_13060 [ATU93840.1]
GTnc (2): BLM14_14525 [ATU92708.1]; BLM14_13360 [ATU92503.1]
CE4 (2): BLM14_12960 [ATU93838.1]; BLM14_23680 [ATU94756.1]
CE9 (1): BLM14_04585 [ATU90991.1]
CE11 (1): BLM14_04875 [ATU91038.1]
CBM50 (4): BLM14_02985 [ATU90724.1]; BLM14_18765 [ATU93421.1]; BLM14_07580 [ATU91508.1]; BLM14_11445 [ATU92178.1]